Beta-carotene biosynthesis in Lachnellula occidentalis

Class: Carotenoid biosynthesis. Proteins placed by automatic annotation (unreviewed entries).

Member: lycopene beta-cyclase (EC 5.5.1.19); 15-cis-phytoene synthase (EC 2.5.1.32). Genes: LOCC1_G007252 (A0A8H8U888)
  gamma-carotene = all-trans-beta-carotene [RHEA:32239]
  all-trans-lycopene = gamma-carotene [RHEA:32219]
  2 (2E,6E,10E)-geranylgeranyl diphosphate = 15-cis-phytoene + 2 diphosphate [RHEA:34475]
